# A6K2Q5
Organism: Rattus norvegicus (translated from human by orthology)
Evidence: text mining, prediction, high-throughput screens or automatic expansion of pathway diagrams; not curated as such by hand
Identifier: A6K2Q5

Text-mined or predicted regulation:
- Transcription factors without a cited paper, each regulates transcription of A6K2Q5: Esr1, Zfp263 [PAZAR, DoRothEA confidence D]